Naphthalene degradation - Thermodesulfobium narugense
KEGG pathway tnr00626
Organism: Thermodesulfobium narugense (Prokaryotes > Bacteria > Thermodesulfobiota > Thermodesulfobium)
The steps and any description are KEGG's general ones. This genome's genes are matched to them by orthology.
Only part of this genome's gene assignments is listed here.
Class: Metabolism > Xenobiotics biodegradation and metabolism

## Reactions
- 1-Hydroxymethylnaphthalene => 1-Naphthaldehyde. 1-Hydroxymethylnaphthalene + NAD+ <=> 1-Naphthaldehyde + NADH + H+ (R06917, EC 1.1.1.1). Catalysed by alcohol dehydrogenase, propanol-preferring: Thena_0865.
- (2-Naphthyl)methanol => 2-Naphthaldehyde. (2-Naphthyl)methanol + NAD+ <=> 2-Naphthaldehyde + NADH + H+ (R06927, EC 1.1.1.1). Catalysed by alcohol dehydrogenase, propanol-preferring: Thena_0865.
